# Sulfur metabolism - Glarea lozoyensis
KEGG pathway glz00920
Organism: Glarea lozoyensis (Eukaryotes > Fungi > Ascomycetes > Leotiomycetes)
The steps and any description are KEGG's general ones. This genome's genes are matched to them by orthology.
Class: Metabolism > Energy metabolism

## Assimilatory sulfate reduction, sulfate => H2S (module M00176, partly present)
Step 1: Sulfate <=> Adenylyl sulfate. ATP + Sulfate <=> Diphosphate + Adenylyl sulfate (R00529, EC 2.7.7.4). Catalysed by sulfate adenylyltransferase: GLAREA_12150.
Step 2: Adenylyl sulfate => 3'-Phosphoadenylyl sulfate. Reaction R00509. No gene is listed for this step.
Step 3: 3'-Phosphoadenylyl sulfate => Sulfite. Thioredoxin + 3'-Phosphoadenylyl sulfate <=> Thioredoxin disulfide + Sulfite + Adenosine 3',5'-bisphosphate (R02021, EC 1.8.4.8). Catalysed by phosphoadenosine phosphosulfate reductase: GLAREA_12154.
Step 4: Sulfite <=> Hydrogen sulfide. Hydrogen sulfide + 3 NADP+ + 3 H2O <=> Sulfite + 3 NADPH + 3 H+ (R00858, EC 1.8.1.2). Catalysed by sulfite reductase (NADPH) flavoprotein alpha-component: GLAREA_01460; sulfite reductase (NADPH) hemoprotein beta-component: GLAREA_04662.

## Further reactions
  O-Acetyl-L-serine + Hydrogen sulfide => L-Cysteine. O-Acetyl-L-serine + Hydrogen sulfide <=> L-Cysteine + Acetate (R00897, EC 2.5.1.47). Catalysed by cysteine synthase: GLAREA_06840, GLAREA_08375; O-acetylhomoserine/O-acetylserine sulfhydrylase: GLAREA_03850, GLAREA_09554.
  Sulfate <=> Adenylyl sulfate. ADP + Sulfate <=> Orthophosphate + Adenylyl sulfate (R00530, EC 2.7.7.5). Catalysed by sulfate adenylyltransferase (ADP) / ATP adenylyltransferase: GLAREA_10809.
  3'-Phosphoadenylyl sulfate => Adenylyl sulfate. 3'-Phosphoadenylyl sulfate + H2O <=> Adenylyl sulfate + Orthophosphate (R00508, EC 3.1.3.7). Catalysed by 3'(2'), 5'-bisphosphate nucleotidase: GLAREA_01572.
  Sulfite => Sulfate. Sulfite + Oxygen + H2O <=> Sulfate + Hydrogen peroxide (R00533, EC 1.8.3.1). Catalysed by sulfite oxidase: GLAREA_10371, GLAREA_10537.
  O-Succinyl-L-homoserine + Hydrogen sulfide => Succinate + L-Homocysteine. O-Succinyl-L-homoserine + Hydrogen sulfide <=> L-Homocysteine + Succinate (R01288, EC 2.5.1.48). Catalysed by cystathionine gamma-synthase: GLAREA_02912, GLAREA_04631, GLAREA_05111, GLAREA_12201.
  Thiosulfate => Sulfite. Thiosulfate + Cyanide ion <=> Sulfite + Thiocyanate (R01931, EC 2.8.1.1). Catalysed by thiosulfate/3-mercaptopyruvate sulfurtransferase: GLAREA_06973.
  L-Homoserine => O-Succinyl-L-homoserine. Succinyl-CoA + L-Homoserine <=> CoA + O-Succinyl-L-homoserine (R01777, EC 2.3.1.46). Catalysed by homoserine O-acetyltransferase/O-succinyltransferase: GLAREA_11781.
